Pathway: Peroxisome - Melioribacter roseus
KEGG pathway mro04146
Organism: Melioribacter roseus (Prokaryotes > Bacteria > Ignavibacteriota > Melioribacter)
Projected from a reference pathway through KEGG orthologs, so not all of it need apply to this organism.
Class: Cellular Processes > Transport and catabolism

[Genes]
- MROS_0175: Long-chain acyl-CoA synthetase [K01897; EC 6.2.1.3]
- MROS_0619: long-chain-fatty-acid-CoA ligase [K01897; EC 6.2.1.3]
- MROS_0769: AMP-dependent synthetase and ligase [K01897; EC 6.2.1.3]
- MROS_2357: AMP-dependent synthetase and ligase [K01897; EC 6.2.1.3]
- MROS_1410: isocitrate dehydrogenase, NADP-dependent [K00031; EC 1.1.1.42]
- MROS_2364: Superoxide dismutase [K04564; EC 1.15.1.1]
